One subsystem of EMBL GEMs Pseudarthrobacter sulfonivorans Ar51, a genome-scale metabolic model of Pseudarthrobacter sulfonivorans Ar51: 3 reactions and 6 genes.
The model file names no subsystems; reactions are grouped by the subsystem or pathway that their identifiers have in BiGG, VMH, KEGG or MetaCyc, so a group may be only a fragment of its pathway.

reaction | equation | compartment | EC | gene rule | PMID
Alcohol dehydrogenase  glycerol  NADP | D-Glyceraldehyde + H+ + NADPH → Glycerol + NADP+ | cytosol | 1.1.1.72 | WP_058929052.1 or WP_058929759.1 | -
Dihydroxyacetone kinase | ATP + Dihydroxyacetone → ADP + Dihydroxyacetone phosphate + H+ | cytosol | 2.7.1.29 | WP_058932384.1 | -
D-Glyceraldehyde dehydrogenase | D-Glyceraldehyde + H2O + NAD+ → (R)-Glycerate + 2 H+ + NADH | cytosol | 1.2.1.3 | WP_058929223.1 or WP_058931614.1 or WP_058932630.1 | -

Genes: WP_058929052.1, WP_058929759.1, WP_058932384.1, WP_058929223.1, WP_058931614.1, WP_058932630.1

Subsystem: Glycerolipid metabolism